methylglyoxal degradation I in Hypericibacter adhaerens
Subsystem of Hypericibacter-adhaerens (paromita98/RECONSTRUCTION-OF-GENOME-SCALE-METABOLIC-MODEL), a genome-scale metabolic model of Hypericibacter adhaerens. It holds 3 reactions and 1 gene.

reaction | equation | compartment | EC | gene rule | PMID
rxn01274_c0: (R)-S-Lactoylglutathione hydrolase | H2O + (R)-S-Lactoylglutathione → H+ + GSH + D-Lactate | cytosol | 3.1.2.6, 3.1.2.8 | NZ_CP042582_1_4961815_4962567 | -
rxn01834_c0: (R)-S-Lactoylglutathione methylglyoxal-lyase (isomerizing) | (R)-S-Lactoylglutathione ⇌ GSH + 2-Oxopropanal | cytosol | 4.4.1.5 | - | -
rxn06584_c0: S-(2-Hydroxyacyl)glutathione hydrolase | H2O + S-(2-Hydroxyacyl)glutathione → GSH + 2-Hydroxy carboxylate | cytosol | 3.1.2.6, 3.1.2.8 | NZ_CP042582_1_4961815_4962567 | -